A KEGG organism pathway
Organism: Yersinia rohdei (Prokaryotes > Bacteria > Enterobacteria > Yersinia)
Genes are placed on KEGG's reference pathway by orthology. The organism may not use every step.

[Reaction sequence 1]
(1) 5-Phospho-alpha-D-ribose 1-diphosphate <=> 1-(5-Phospho-D-ribosyl)-ATP. 1-(5-Phospho-D-ribosyl)-ATP + Diphosphate <=> ATP + 5-Phospho-alpha-D-ribose 1-diphosphate (R01071, EC 2.4.2.17). Catalysed by ATP phosphoribosyltransferase: hisG (CH64_68).
(2) 1-(5-Phospho-D-ribosyl)-ATP => Phosphoribosyl-AMP. 1-(5-Phospho-D-ribosyl)-ATP + H2O <=> Phosphoribosyl-AMP + Diphosphate (R04035, EC 3.6.1.31). Catalysed by phosphoribosyl-AMP cyclohydrolase / phosphoribosyl-ATP pyrophosphohydrolase: hisE (CH64_61).
(3) Phosphoribosyl-AMP => 5-(5-Phospho-D-ribosylaminoformimino)-1-(5-phosphoribosyl)-imidazole-4-carboxamide. Phosphoribosyl-AMP + H2O <=> 5-(5-Phospho-D-ribosylaminoformimino)-1-(5-phosphoribosyl)-imidazole-4-carboxamide (R04037, EC 3.5.4.19). Catalysed by phosphoribosyl-AMP cyclohydrolase / phosphoribosyl-ATP pyrophosphohydrolase: hisE.
(4) 5-(5-Phospho-D-ribosylaminoformimino)-1-(5-phosphoribosyl)-imidazole-4-carboxamide <=> N-(5'-Phospho-D-1'-ribulosylformimino)-5-amino-1-(5''-phospho-D-ribosyl)-4-imidazolecarboxamide (R04640, EC 5.3.1.16). Catalysed by phosphoribosylformimino-5-aminoimidazole carboxamide ribotide isomerase: hisA (CH64_63).
(5) N-(5'-Phospho-D-1'-ribulosylformimino)-5-amino-1-(5''-phospho-D-ribosyl)-4-imidazolecarboxamide => D-erythro-1-(Imidazol-4-yl)glycerol 3-phosphate. N-(5'-Phospho-D-1'-ribulosylformimino)-5-amino-1-(5''-phospho-D-ribosyl)-4-imidazolecarboxamide + L-Glutamine <=> D-erythro-1-(Imidazol-4-yl)glycerol 3-phosphate + 1-(5'-Phosphoribosyl)-5-amino-4-imidazolecarboxamide + L-Glutamate (R04558, EC 4.3.2.10). Catalysed by imidazole glycerol-phosphate synthase subunit HisF: hisF (CH64_62); imidazole glycerol-phosphate synthase subunit HisH: hisH (CH64_64).
(6) D-erythro-1-(Imidazol-4-yl)glycerol 3-phosphate => 3-(Imidazol-4-yl)-2-oxopropyl phosphate. D-erythro-1-(Imidazol-4-yl)glycerol 3-phosphate <=> 3-(Imidazol-4-yl)-2-oxopropyl phosphate + H2O (R03457, EC 4.2.1.19). Catalysed by imidazoleglycerol-phosphate dehydratase / histidinol-phosphatase: hisB (CH64_65).
(7) 3-(Imidazol-4-yl)-2-oxopropyl phosphate <=> L-Histidinol phosphate. L-Histidinol phosphate + 2-Oxoglutarate <=> 3-(Imidazol-4-yl)-2-oxopropyl phosphate + L-Glutamate (R03243, EC 2.6.1.9). Catalysed by histidinol-phosphate aminotransferase: hisC (CH64_66).
(8) L-Histidinol phosphate => L-Histidinol. L-Histidinol phosphate + H2O <=> L-Histidinol + Orthophosphate (R03013, EC 3.1.3.15). Catalysed by imidazoleglycerol-phosphate dehydratase / histidinol-phosphatase: hisB; histidinol-phosphatase (PHP family): CH64_2091; histidinol-phosphatase: CH64_1111.
(9) L-Histidinol => L-Histidinal. L-Histidinol + NAD+ <=> L-Histidinal + NADH + H+ (R03012, EC 1.1.1.23). Catalysed by histidinol dehydrogenase: hisD (CH64_67).
(10) L-Histidinal => L-Histidine. L-Histidinal + H2O + NAD+ <=> L-Histidine + NADH + H+ (R01163, EC 1.1.1.23). Catalysed by histidinol dehydrogenase: hisD.

[Reaction sequence 2]
(1) L-Histidine => Urocanate. L-Histidine <=> Urocanate + Ammonia (R01168, EC 4.3.1.3). Catalysed by histidine ammonia-lyase: hutH (CH64_2493).
(2) Urocanate => 4-Imidazolone-5-propanoate. 4-Imidazolone-5-propanoate <=> Urocanate + H2O (R02914, EC 4.2.1.49). Catalysed by urocanate hydratase: hutU (CH64_2494).
(3) 4-Imidazolone-5-propanoate => N-Formimino-L-glutamate. 4-Imidazolone-5-propanoate + H2O <=> N-Formimino-L-glutamate (R02288, EC 3.5.2.7). Catalysed by imidazolonepropionase: hutI (CH64_345).
(4) N-Formimino-L-glutamate => N-Formyl-L-glutamate. N-Formimino-L-glutamate + H2O <=> N-Formyl-L-glutamate + Ammonia (R02286, EC 3.5.3.13). Catalysed by formimidoylglutamate deiminase: hutF (CH64_347).
(5) N-Formyl-L-glutamate => L-Glutamate. N-Formyl-L-glutamate + H2O <=> Formate + L-Glutamate (R00525, EC 3.5.1.68). Catalysed by N-formylglutamate deformylase: hutG (CH64_344).

[Further reactions]
  L-Glutamate + L-Cysteine => gamma-L-Glutamyl-L-cysteine. ATP + L-Glutamate + L-Cysteine <=> ADP + Orthophosphate + gamma-L-Glutamyl-L-cysteine (R00894, EC 6.3.2.2). Catalysed by glutamate---cysteine ligase: gshA (CH64_3453).

The pathway described above: Histidine metabolism - Yersinia rohdei
KEGG pathway yro00340
Class: Metabolism > Amino acid metabolism

[Modules complete in this genome]
  Histidine biosynthesis, PRPP => histidine (M00026)
  Histidine degradation, histidine => N-formiminoglutamate => glutamate (M00045)
